Phospholipid metabolism in Acetobacter nitrogenifigens DSM 23921 = NBRC 105050

Class: Lipid metabolism. Proteins placed by automatic annotation (unreviewed entries).

Member: acyl phosphate:glycerol-3-phosphate acyltransferase (EC 2.3.1.275). Genes: plsY (ANI02nite_32420, A0A511XEI4)
  an acyl phosphate + sn-glycerol 3-phosphate = a 1-acyl-sn-glycero-3-phosphate + phosphate [RHEA:34075]
Member: phosphate acyltransferase (EC 2.3.1.274). Genes: plsX (ANI02nite_12550, A0A511X8X4)
  a fatty acyl-[ACP] + phosphate = an acyl phosphate + holo-[ACP] [RHEA:42292]
